Pentose and glucuronate interconversions in Aspergillus oryzae
Subsystem of pAo_NRRL_3483 (panAsp-GEM), a genome-scale metabolic model of Aspergillus oryzae. It holds 7 reactions and 6 genes.

1. UDP-glucose dehydrogenase (r171), EC 1.1.1.22
   H2O + 2 NAD(+) + UDP-glucose → 2 NADH + UDP-D-glucuronate  (cytoplasm)
   Genes: cluster_5220

2. UDP-glucuronosyltransferase (r172), EC 2.4.1.17
   H2O + UDP-D-glucuronate → beta-D-glucosiduronic acids + UDP  (cytoplasm)
   Genes: cluster_3179

3. Beta-glucuronidase (r173), EC 3.2.1.31
   beta-D-glucosiduronic acids + H2O → D-glucuronate  (cytoplasm)
   Genes: cluster_3303 or cluster_5212

4. Glucuronate isomerase (r175), EC 5.3.1.12
   D-glucuronate ⇌ D-fructuronate  (cytoplasm)

5. D-mannonate oxidoreductase (r176), EC 1.1.1.57
   D-fructuronate + NADH + hydrogen ⇌ D-mannonate + NAD(+)  (cytoplasm)
   Genes: cluster_8201

6. 2-deoxy-D-gluconate 3-dehydrogenase (r178), EC 1.1.1.125
   2-deoxy-D-gluconic acid + NAD(+) ⇌ 3-dehydro-2-deoxy-D-gluconate + NADH  (cytoplasm)
   Genes: cluster_6490

7. Mannonate dehydratase (r177), EC 4.2.1.8
   D-mannonate + 2 hydrogen ⇌ 2-deoxy-D-gluconic acid + H2O  (cytoplasm)